# Protein biosynthesis > organelle machinery > plastidial ribosome > large ribosomal subunit proteome > component psRPL32

Organism: Brachypodium distachyon
Source: MapMan bin assignment (PLAZA 5.0)

Genes assigned to this bin (3):
- Bradi2g07775
- Bradi4g23358
- Bradi1g26403

Identifier: 17.7.2.1.27
Parent bin: Protein biosynthesis > organelle machinery > plastidial ribosome > large ribosomal subunit proteome
